Organism: Natronogracilivirga saccharolytica. Proteins placed by automatic annotation (unreviewed entries).

Sub-pathway: sirohydrochlorin from precorrin-2
Step 1 of 1: precorrin-2 dehydrogenase (EC 1.3.1.76). Genes: NATSA_08055 (A0A8J7RRM9)
  precorrin-2 + NAD(+) = sirohydrochlorin + NADH + 2 H(+) [RHEA:15613]

Pathway: siroheme biosynthesis (porphyrin-containing compound metabolism) in Natronogracilivirga saccharolytica.
